AMP biosynthesis via de novo pathway in Octadecabacter ascidiaceicola

Class: Purine metabolism. Proteins placed by automatic annotation (unreviewed entries).

Sub-pathway: AMP from IMP
Step 1 of 2: adenylosuccinate synthase (EC 6.3.4.4). Genes: purA (OCA8868_01540, A0A238K4L1)
  IMP + L-aspartate + GTP = N(6)-(1,2-dicarboxyethyl)-AMP + GDP + phosphate + 2 H(+) [RHEA:15753]
Step 2 of 2: adenylosuccinate lyase (EC 4.3.2.2). Genes: purB (OCA8868_00686, A0A238JQX3)
  N(6)-(1,2-dicarboxyethyl)-AMP = fumarate + AMP [RHEA:16853]
  (2S)-2-[5-amino-1-(5-phospho-beta-D-ribosyl)imidazole-4-carboxamido]succinate = 5-amino-1-(5-phospho-beta-D-ribosyl)imidazole-4-carboxamide + fumarate [RHEA:23920]
